# KEGG_METHIONINE_S-METHYLTRANSFERASE

Organism: Populus trichocarpa
Source: PlantGSEA

methionine S-methyltransferase

Genes (1):
Potri.004G229800
